3-deoxy-D-manno-octulosonate biosynthesis in Paralteromonas sediminis

Class: Carbohydrate biosynthesis. Proteins placed by automatic annotation (unreviewed entries).

Sub-pathway: 3-deoxy-D-manno-octulosonate from D-ribulose 5-phosphate
Step 2 of 3: 3-deoxy-8-phosphooctulonate synthase (EC 2.5.1.55). Genes: kdsA (DRW07_06490, A0A3N5YNI0)
  D-arabinose 5-phosphate + phosphoenolpyruvate + H2O = 3-deoxy-alpha-D-manno-2-octulosonate-8-phosphate + phosphate [RHEA:14053]
